Pathway: Starch and sucrose metabolism - Corynebacterium durum
KEGG pathway cdur00500
Organism: Corynebacterium durum (Prokaryotes > Bacteria > Actinomycetota > Corynebacterium)
The steps and any description are KEGG's general ones. This genome's genes are matched to them by orthology.
Class: Metabolism > Carbohydrate metabolism

[Trehalose biosynthesis, D-glucose-1P => trehalose (module M00565, partly present)]
(1) D-Glucose 1-phosphate => ADP-glucose. ATP + D-Glucose 1-phosphate <=> Diphosphate + ADP-glucose (R00948, EC 2.7.7.27). Catalysed by glucose-1-phosphate adenylyltransferase: glgC (CDUR_04900).
(2) ADP-glucose => Amylose. Reaction R02421. No gene is listed for this step.
(3) Amylose <=> Starch (R02110, EC 2.4.1.18). Catalysed by 1,4-alpha-glucan branching enzyme: glgB (CDUR_05200).
(4) Starch => Maltodextrin. Starch + n H2O <=> (n+1) Maltodextrin (R11261, EC 3.2.1.68). Catalysed by isoamylase: glgX (CDUR_08800).
(5) Maltodextrin <=> 1-alpha-D-[(1->4)-alpha-D-Glucosyl](n-1)-alpha-D-glucopyranoside. Reaction R01824. No gene is listed for this step.
(6) 1-alpha-D-[(1->4)-alpha-D-Glucosyl](n-1)-alpha-D-glucopyranoside => alpha,alpha-Trehalose. Reaction R11256. No gene is listed for this step.

[Glycogen degradation, glycogen => glucose-6P (module M00855, partly present)]
(1) Starch => D-Glucose 1-phosphate. Starch + Orthophosphate <=> Amylose + D-Glucose 1-phosphate (R02111, EC 2.4.1.1). Catalysed by glycogen phosphorylase: malP (CDUR_08620); 4-alpha-glucanotransferase: malQ (CDUR_09875).
(2) D-Glucose 1-phosphate <=> D-Glucose 6-phosphate (R08639, EC 5.4.2.2). Catalysed by phosphoglucomutase: pgm (CDUR_11050).

[Further reactions]
D-Glucose 1-phosphate => UDP-glucose. UTP + D-Glucose 1-phosphate <=> Diphosphate + UDP-glucose (R00289, EC 2.7.7.9). Catalysed by UTP--glucose-1-phosphate uridylyltransferase: gtaB (CDUR_04045).
D-Glucose => D-Glucose 6-phosphate. ATP + D-Glucose <=> ADP + D-Glucose 6-phosphate (R00299, EC 2.7.1.2). Catalysed by glucokinase: nagK (CDUR_08000), glkA (CDUR_09165).
D-Glucose 6-phosphate <=> D-Fructose 6-phosphate (R00771, EC 5.3.1.9). Catalysed by glucose-6-phosphate isomerase: pgi (CDUR_03880).
UDP-glucose + D-Glucose 6-phosphate => alpha,alpha'-Trehalose 6-phosphate. UDP-glucose + alpha-D-Glucose 6-phosphate <=> UDP + alpha,alpha'-Trehalose 6-phosphate (R02737, EC 2.4.1.15). Catalysed by trehalose 6-phosphate synthase: otsA (CDUR_11710).
alpha,alpha'-Trehalose 6-phosphate => alpha,alpha-Trehalose. alpha,alpha'-Trehalose 6-phosphate + H2O <=> alpha,alpha-Trehalose + Orthophosphate (R02778, EC 3.1.3.12). Catalysed by trehalose 6-phosphate phosphatase: otsB (CDUR_11720).
D-Glucose 1-phosphate + ADP-glucose => alpha-Maltose 1-phosphate. ADP-glucose + D-Glucose 1-phosphate <=> ADP + alpha-Maltose 1-phosphate (R11530, EC 2.4.1.342). Catalysed by alpha-maltose-1-phosphate synthase: glgA (CDUR_04895).
alpha-Maltose 1-phosphate => Amylose. alpha-Maltose 1-phosphate + Amylose(n) <=> Orthophosphate + Amylose(n+2) (R09994, EC 2.4.99.16). Catalysed by starch synthase (maltosyl-transferring): glgE (CDUR_05205).
6-Phospho-beta-D-glucosyl-(1,4)-D-glucose => D-Glucose 6-phosphate + D-Glucose. 6-Phospho-beta-D-glucosyl-(1,4)-D-glucose + H2O <=> D-Glucose + D-Glucose 6-phosphate (R00839, EC 3.2.1.86). Catalysed by 6-phospho-beta-glucosidase: bglH (CDUR_08985).
Starch <=> Dextrin + Maltose (R02112, EC 3.2.1.1). Catalysed by maltose alpha-D-glucosyltransferase / alpha-amylase: treS (CDUR_09900).
Maltose <=> alpha,alpha-Trehalose (R01557, EC 5.4.99.16). Catalysed by maltose alpha-D-glucosyltransferase / alpha-amylase: treS.
Maltose => D-Glucose + Amylose. Amylose + n D-Glucose <=> n Maltose (R05196, EC 2.4.1.25). Catalysed by 4-alpha-glucanotransferase: malQ.
Maltodextrin => Maltose. Maltodextrin + H2O <=> Maltose (R11262, EC 3.2.1.1). Catalysed by maltose alpha-D-glucosyltransferase / alpha-amylase: treS.
Sucrose => D-Glucose + D-Fructose. Sucrose + H2O <=> D-Fructose + D-Glucose (R00801, EC 3.2.1.26). Catalysed by beta-fructofuranosidase: scrB1 (CDUR_04880), scrB2 (CDUR_04890).
D-Fructose => D-Fructose 6-phosphate. ATP + D-Fructose <=> ADP + D-Fructose 6-phosphate (R00760, EC 2.7.1.4). Catalysed by fructokinase: kdgK (CDUR_11855).
Sucrose => Sucrose 6-phosphate. Sucrose + Protein N(pi)-phospho-L-histidine <=> Sucrose 6-phosphate + Protein histidine (R00811, EC 2.7.1.211). Catalysed by sucrose PTS system EIIBCA or EIIBC component: bglF1 (CDUR_04885).
Sucrose 6-phosphate => D-Fructose + D-Glucose 6-phosphate. Sucrose 6-phosphate + H2O <=> D-Fructose + D-Glucose 6-phosphate (R03921, EC 3.2.1.26). Catalysed by beta-fructofuranosidase: scrB1, scrB2.

[Compounds on the reference map, across all species]
UDP-glucose; D-Glucose; D-Fructose 6-phosphate; Sucrose; D-Glucose 6-phosphate; D-Fructose; D-Glucose 1-phosphate; Cellobiose; Maltose; Isomaltose; Starch; Dextran; GDP-glucose; ADP-glucose; CDP-glucose; beta-D-Glucose 1-phosphate; alpha,alpha'-Trehalose 6-phosphate; Amylose; Dextrin; Cellulose; beta-D-Glucoside; 1,3-beta-D-Glucan; Cyclomaltodextrin; alpha,alpha-Trehalose; alpha-D-Glucose 1,6-bisphosphate; Levanbiose; Cellodextrin; Maltodextrin; Sucrose 6'-phosphate; Maltose 6'-phosphate; (2,1-beta-D-Fructosyl)n; 6-Phospho-beta-D-glucosyl-(1,4)-D-glucose; 3-Ketosucrose; Levan; 1-alpha-D-[(1->4)-alpha-D-Glucosyl](n-1)-alpha-D-glucopyranoside; Sucrose 6-phosphate; alpha-Maltose 1-phosphate

[Related pathways]
Glycolysis / Gluconeogenesis; Mycolic acid biosynthesis; Amino sugar and nucleotide sugar metabolism
